Redox Metabolism in Mycobacterium alsense DSM 45230
Subsystem of EMBL GEMs Mycobacterium alsense DSM 45230, a genome-scale metabolic model of Mycobacterium alsense DSM 45230. It holds 9 reactions and 12 genes.
The model file names no subsystems; reactions are grouped by the subsystem or pathway that their identifiers have in BiGG, VMH, KEGG or MetaCyc, so a group may be only a fragment of its pathway.

- Mycothiol (reduced) + Bimane => 2 H+ + Bimane conjugated mycothiol (mtb) in the cytosol. BMNMSHS, no gene assigned.
- ATP + L-Cysteine + 1D-myo-inositol 2-deoxy-D-glucopyranoside => AMP + 2 H+ + Diphosphate + Cys-1D-myo-inositol 2-deoxy-D-glucopyranoside in the cytosol. Cys-1D-myo-inositol 2-deoxy-D-glucopyranoside synthase, encoded by WP_083137845.1.
- 2 H+ [cytosol] + Menaquinol 8 [cytosol] + 0.5 O2 [cytosol] => H2O [cytosol] + Menaquinone 8 [cytosol] + 2 H+ [extracellular space]. CYTBD2, encoded by WP_083140889.1 and WP_083140890.1 and WP_083140891.1 and WP_083140899.1.
- NADP+ + 2 Mycothiol (reduced) <=> H+ + NADPH + Mycothiol (oxidized - dimer) in the cytosol. MYCTR, encoded by WP_083138048.1.
- Oxidized glutathione + 2 Mycothiol (reduced) <=> 2 Reduced glutathione + Mycothiol (oxidized - dimer) in the cytosol. MYCTR2, encoded by WP_083138048.1.
- Hydrogen peroxide + Methanol => Formaldehyde + 2 H2O in the cytosol. Peroxidase (multiple substrates) (EC 1.11.1.7), encoded by WP_083138187.1.
- Formaldehyde + H2O + NAD+ => Formate + 2 H+ + NADH in the cytosol. Aldehyde dehydrogenase  formaldehyde  NAD (EC 1.2.1.46), encoded by WP_083136364.1 or WP_083136860.1 or WP_083137513.1 or WP_083141145.1.
- ATP + CoA + Formate => AMP + Formyl-CoA + Diphosphate in the cytosol. FORMCOAL, no gene assigned.
- Formyl-CoA + H2O => CoA + Formate + H+ in the cytosol. Formyl coa hydrolase (EC 3.1.2.10), encoded by WP_083140702.1.